A KEGG organism pathway
Organism: Mycolicibacterium wolinskyi str. Jessa 2025
Derived from the reference map by orthology, which does not show that the pathway is active here.
Only part of this genome's gene assignments is listed here.

[Reactions]
  D-Glucose 1-phosphate => ADP-glucose. ATP + D-Glucose 1-phosphate <=> Diphosphate + ADP-glucose (R00948, EC 2.7.7.27). Catalysed by glucose-1-phosphate adenylyltransferase: glgC (ACOI2T_09565).
  1-alpha-D-[(1->4)-alpha-D-Glucosyl](n-1)-alpha-D-glucopyranoside => alpha,alpha-Trehalose. 1-alpha-D-[(1->4)-alpha-D-Glucosyl](n-1)-alpha-D-glucopyranoside + H2O <=> alpha,alpha-Trehalose + Maltodextrin (R11256, EC 3.2.1.141). Catalysed by maltooligosyltrehalose trehalohydrolase: treZ (ACOI2T_18715).
  Starch => D-Glucose 1-phosphate. Starch + Orthophosphate <=> Amylose + D-Glucose 1-phosphate (R02111, EC 2.4.1.1). Catalysed by 4-alpha-glucanotransferase: malQ (ACOI2T_15910).
  D-Glucose 1-phosphate <=> D-Glucose 6-phosphate (R08639, EC 5.4.2.2). Catalysed by phosphoglucomutase: pgm (ACOI2T_25225).
  Maltose => D-Glucose + Amylose. Amylose + n D-Glucose <=> n Maltose (R05196, EC 2.4.1.25). Catalysed by 4-alpha-glucanotransferase: malQ.

Name of this pathway: Starch and sucrose metabolism - Mycolicibacterium wolinskyi str. Jessa 2025
KEGG pathway mwj00500
Class: Metabolism > Carbohydrate metabolism

[Modules complete in this genome]
  Glycogen biosynthesis, glucose-1P => glycogen/starch (M00854)
